Nucleotide Excision Repair

Organism: Rattus norvegicus
Source: Reactome R-RNO-5696398; GO: nucleotide-excision repair (GO:0006289)

Inferred computationally, by protein orthology, from the curated human pathway; names of forms and residue numbers follow that pathway's proteins.

PMID: 11900249, 10583946, 24954209, 23906714, 19023283, 14599765

Part of: DNA Repair
Contains the pathways:
- Transcription-Coupled Nucleotide Excision Repair (TC-NER)
- Global Genome Nucleotide Excision Repair (GG-NER)

Genes (sub-pathways included) (104): A0A096MKI6, A0A8I6A2X2, A3KNA0, Actg1, Actl6a, Actr5, Actr8, Ccnh, Cdk7, Cetn2, Chd1l, Cops2, Cops3, Cops4, Cops5, Cops6, Cops7a, Cops7b, Cops8, Cul4b, Ddb1, Ddb2, Ercc1, Ercc2, Ercc3, Ercc4, Ercc6, F7FNG5, Gps1, Gtf2h1, Gtf2h2, Gtf2h3, Gtf2h5, Ino80, Ino80b, Ino80c, Ino80d, Ino80e, Isy1, Lig1, Lig3, M0RBH0, Mcrs1, Mnat1, Nfrkb, Parp1, Parp2, Pcna, Pias1, Pias3, Pold1, Pold2, Pold3, Pold4, Pole, Pole2, Pole3, Pole4, Polk, Polr2a, Polr2b, Polr2c, Polr2e, Polr2f, Polr2g, Polr2h, Polr2i, Polr2j, Ppie, Prpf19, Rad23a, Rad23b, Rbx1, Rfc1, Rfc2, Rfc3, Rfc4, Rfc5, Rnf111, Rpa1, Rpa2, Rpa3, Rps27a, Ruvbl1, Sumo1, Sumo2, Sumo3, Tcea1, Tfpt, Uba52, Ubb, Ubc, Ube2i, Ube2n, Ube2v2, Usp45, Usp7, Uvssa, Xab2, Xpa, Xpc, Xrcc1, Yy1, Zfp830